3-phosphoinositide biosynthesis

Organism: Calotropis gigantea
Source: CgiganteaCyc enzyme list, placed on PMN pathways by enzyme name (computationally predicted pathway/genome database)

Identifier: PWY-6352
Synonyms: phosphatidylinositol-3,4-bisphosphate biosynthesis; phosphatidylinositol 3-phosphate biosynthesis; phosphatidylinositol-3,4,5-triphosphate biosynthesis
Pathway class: Phospholipid Biosynthesis
Linked pathways: myo-inositol -> myo-inositol biosynthesis
Evidence in the reference record: computational

Summary (from the reference record of this pathway):
Phosphoinositides play a key role in signal transduction in the eukaryotic cell, transmitting signals from the cell surface to modulate intracellular processes. One well known phosphoinositide pathway produces the secondary messengers D-myo-inositol (1,4,5)-trisphosphate and diacylglycerol and is described in D-myo-inositol (1,4,5)-trisphosphate biosynthesis.

The 3-phosphoinositide pathway described here is another one of the major pathways of intracellular signal transduction. At the center of this pathway are the phosphatidylinositol 3-kinases (PI 3-kinases), enzymes that produce the monophosphate phosphatidylinositol 3-phosphate, the bisphosphate phosphatidylinositol 3,4-bisphosphate and the trisphosphate phosphatidylinositol 3,4,5-trisphosphate, all important compounds in signaling cascades that influences a wide variety of cellular functions.

The 3-phosphoinositide pathway has been implicated in growth factor-dependent mitogenesis, membrane ruffling and glucose uptake, cell proliferation, oncogenic transformation, cell survival, cell migration, and intracellular protein trafficking. [PMID 8086005]. Some of the products of the PI 3-kinases, namely phosphatidylinositol 3,4-bisphosphate and the trisphosphate phosphatidylinositol 3,4,5-trisphosphate, are almost absent in quiescent cells but are produced rapidly upon stimulation by a variety of factors, suggesting a likely function as second messengers. In addition, these compounds do not seem to be substrates for phospholipases C [PMID 2553693], and it has been proposed that they may act via the activation of certain protein kinases such as Akt/RAC/PKB and certain protein kinase C isoforms [PMID 8181054, 7798235].

The enzymes responsible for the generation of 3' phosphoinositides, phosphatidylinositol 3-kinases, have been assigned to three classes based on structural similarity, substrate specificity, and probable mechanism of activation [PMID 9247130].

Class I is composed of heterodimeric enzymes, each containing one catalytic subunit, encoded by PIK3CA, PIK3CB, PIK3CG or PIK3CD, and one regulatory subunit, encoded by PIK3R1, PIK3R2, PIK3R3, PIK3R5 or PIK3R6. Even though all class I enzymes can phosphorylate in vitro phosphatidylinositol, a 1-phosphatidyl-1D-myo-inositol 4-phosphate and a 1-phosphatidyl-1D-myo-inositol 4,5-bisphosphate, only the later is beleived to be the in vivo substrate (EC 2.7.1.153).

Class II enzymes are monomeric proteins that are distinguished by a carboxy-terminal C2 (CalB) Ca2+-binding domain [PMID 9632630], and are encoded by PIK3C2A, PIK3C2B and PIK3C2G. They accept several types of substrates, and are the only mammalian enzyme thought to catalyze EC 2.7.1.154.

Class III enzymes are heterodimeric, composed of a catalytic subunit (PIK3C3) and a regulatory subunit (PIK3R4). These enzymes, which are homologs of the yeast Vps34p protein, can only phosphorylate an L-1-phosphatidyl-inositol (EC 2.7.1.137).

Reaction steps:
1. a CDP-diacylglycerol + myo-inositol => a 1-phosphatidyl-1D-myo-inositol + CMP + H+ (EC 2.7.8.11; 2.7.8.11-RXN)
   enzyme: phosphatidylinositol synthase, encoded by CAL_G012293
2. a 1-phosphatidyl-1D-myo-inositol + ATP => a 1-phosphatidyl-1D-myo-inositol 3-phosphate + ADP + H+ (EC 2.7.1.137; 1-PHOSPHATIDYLINOSITOL-3-KINASE-RXN)
   enzyme: phosphatidylinositol 3-kinase, encoded by CAL_G012636, CAL_G012635, CAL_G008690, CAL_G003765
3. a 1-phosphatidyl-1D-myo-inositol 3-phosphate + ATP => 1-phosphatidyl-1D-myo-inositol 3,5-bisphosphate + ADP + H+ (EC 2.7.1.150; 2.7.1.150-RXN)
   enzyme: phosphatidylinositol-3-phosphate 5-kinase, encoded by CAL_G014002, CAL_G010069, CAL_G010068, CAL_G014615, CAL_G017227
   follows step 4
4. 1-phosphatidyl-1D-myo-inositol 3,5-bisphosphate + H2O => a 1-phosphatidyl-1D-myo-inositol 3-phosphate + phosphate (EC 3.1.3; RXN-10938)
   enzyme: PI(3,5)P25'phosphatase, encoded by CAL_G013184, CAL_G014008, CAL_G001688, CAL_G018243
5. a 1-phosphatidyl-1D-myo-inositol + ATP => a 1-phosphatidyl-1D-myo-inositol 4-phosphate + ADP + H+ (EC 2.7.1.67; 1-PHOSPHATIDYLINOSITOL-KINASE-RXN)
   enzyme: phosphatidylinositol 4-kinase, encoded by CAL_G005376, CAL_G012020, CAL_G018658, CAL_G003374, CAL_G003276, CAL_G003592, CAL_G018553, CAL_G008475
   follows step 1
6. a 1-phosphatidyl-1D-myo-inositol 4-phosphate + ATP => a 1-phosphatidyl-1D-myo-inositol 4,5-bisphosphate + ADP + H+ (EC 2.7.1.68; 2.7.1.68-RXN)
   enzyme: phosphatidylinositol 4 phosphate 5 kinase, encoded by CAL_G000074, CAL_G008149, CAL_G010487, CAL_G000412, CAL_G010696, CAL_G014643, CAL_G016439, CAL_G009894, CAL_G006492, CAL_G017567, CAL_G014642
7. a 1-phosphatidyl-1D-myo-inositol 4,5-bisphosphate + ATP => 1-phosphatidyl-1D-myo-inositol 3,4,5-trisphosphate + ADP + H+ (EC 2.7.1.153; 2.7.1.153-RXN)
   no enzyme is linked to this step in the database
8. a 1-phosphatidyl-1D-myo-inositol 4-phosphate + ATP => a 1-phosphatidyl-1D-myo-inositol 3,4-bisphosphate + ADP + H+ (EC 2.7.1.154; 2.7.1.154-RXN)
   no enzyme is linked to this step in the database
   follows step 5

Genes (33): CAL_G012293, CAL_G012636, CAL_G012635, CAL_G008690, CAL_G003765, CAL_G014002, CAL_G010069, CAL_G010068, CAL_G014615, CAL_G017227, CAL_G013184, CAL_G014008, CAL_G001688, CAL_G018243, CAL_G005376, CAL_G012020, CAL_G018658, CAL_G003374, CAL_G003276, CAL_G003592, CAL_G018553, CAL_G008475, CAL_G000074, CAL_G008149, CAL_G010487, CAL_G000412, CAL_G010696, CAL_G014643, CAL_G016439, CAL_G009894, CAL_G006492, CAL_G017567, CAL_G014642
